# Bacterial invasion of epithelial cells - Ovis aries (sheep)
KEGG pathway oas05100
Organism: Ovis aries (sheep) (Eukaryotes > Animals > Mammals > Artiodactyla)
Derived from the reference map by orthology, which does not show that the pathway is active here.
Class: Human Diseases > Infectious disease: bacterial

Many pathogenic bacteria can invade phagocytic and non-phagocytic cells and colonize them intracellularly, then become disseminated to other cells. Invasive bacteria induce their own uptake by non-phagocytic host cells (e.g. epithelial cells) using two mechanisms referred to as zipper model and trigger model. Listeria, Staphylococcus, Streptococcus, and Yersinia are examples of bacteria that enter using the zipper model. These bacteria express proteins on their surfaces that interact with cellular receptors, initiating signalling cascades that result in close apposition of the cellular membrane around the entering bacteria. Shigella and Salmonella are the examples of bacteria entering cells using the trigger model. These bacteria use type III secretion systems to inject protein effectors that interact with the actin cytoskeleton.

Interactions and regulation (reference wiring, genes placed by orthology):
Key: -> activation, -| inhibition, => induced expression, =| repressed expression, --- binding, -+- dissociation, ..> indirect effect, -/- lost interaction, ... state change.
CDH1 -> CTNNB1
CTNNB1 is linked to CTNNA3 group (CTNNA3, CTNNA1, CTNNA2, 114110421 [CTNNA]) and ARHGAP10 (relation type not given)
ARHGAP10 -> ACTG1/ACTB
CBL ubiquitinates MET
MET phosphorylates GAB1
GAB1 -> PIK3R3 group (PIK3R3, PIK3R2, PIK3R1, PIK3CB, PIK3CA, PIK3CD); CRK/CRKL
PIK3R3 group -> CDC42/114108599 [CDC42]
CDC42/114108599 [CDC42] -> WASL
WASL -> ACTR2 group (ACTR2, ACTR3, ACTR3B, ARPC5, ARPC5L, ARPC4, ARPC3, ARPC1A, ARPC1B, ARPC2, 101105166 [ARPC1A_B])
ACTR2 group -> ACTG1/ACTB
CRK/CRKL -> DOCK1
DOCK1 -> RAC1
RAC1 -> WASF1/WASF2/101120599 [WASF2]
WASF1/WASF2/101120599 [WASF2] -> ACTR2 group
SRC -> CTTN/HCLS1; PTK2
CTTN/HCLS1 -> DNM1/DNM3/DNM2
PTK2 -> BCAR1
BCAR1 phosphorylates PXN
PXN -> ACTG1/ACTB
FN1 -> ITGA5/ITGB1
ITGA5/ITGB1 -> ILK
ILK phosphorylates PXN
ARHGEF26 -> RHOG
RHOG -> ELMO1/ELMO2/ELMO3
ELMO1/ELMO2/ELMO3 -> DOCK1
RHOA/114116812 [RHOA]/101106246 [RHOA] -> ACTG1/ACTB
VCL -> ACTG1/ACTB

Genes:
CDH1 (101119747): cadherin-1 [K05689]
CTNNB1 (100294600): catenin beta-1 [K02105]
CTNNA3 (101123346): catenin alpha-3 isoform X5 [K05691]
CTNNA1 (101112313): catenin alpha-1 isoform X3 [K05691]
CTNNA2 (101121501): catenin alpha-2 isoform X1 [K05691]
114110421: LOW QUALITY PROTEIN: catenin alpha-1-like [K05691]
ARHGAP10 (101107633): rho GTPase-activating protein 10 isoform X3 [K13736]
MET (443076): hepatocyte growth factor receptor precursor [K05099; EC 2.7.10.1]
GAB1 (101112165): GRB2-associated-binding protein 1 isoform X4 [K09593]
PIK3R3 (101123247): phosphatidylinositol 3-kinase regulatory subunit gamma isoform X1 [K02649]
PIK3R2 (101111546): phosphatidylinositol 3-kinase regulatory subunit beta isoform X2 [K02649]
PIK3R1 (101121455): phosphatidylinositol 3-kinase regulatory subunit alpha isoform X3 [K02649]
PIK3CB (101109759): phosphatidylinositol 4,5-bisphosphate 3-kinase catalytic subunit beta isoform [K00922; EC 2.7.1.153]
PIK3CA (101110015): phosphatidylinositol 4,5-bisphosphate 3-kinase catalytic subunit alpha isoform [K00922; EC 2.7.1.153]
PIK3CD (101117348): phosphatidylinositol 4,5-bisphosphate 3-kinase catalytic subunit delta isoform isoform X3 [K00922; EC 2.7.1.153]
CRK (101115380): adapter molecule crk isoform X1 [K04438]
CRKL (101117537): crk-like protein [K04438]
DOCK1 (101117205): dedicator of cytokinesis protein 1 isoform X1 [K13708]
CDC42 (101102792): cell division control protein 42 homolog [K04393]
114108599: cell division control protein 42 homolog [K04393]
RAC1 (100101233): ras-related C3 botulinum toxin substrate 1 [K04392]
WASL (101106932): actin nucleation-promoting factor WASL isoform X1 [K23612]
WASF1 (101112488): actin-binding protein WASF1 isoform X1 [K05753]
WASF2 (101107336): actin-binding protein WASF2 [K05748]
101120599: LOW QUALITY PROTEIN: actin-binding protein WASF2-like [K05748]
ACTR2 (101112965): actin-related protein 2 [K17260]
ACTR3 (101108990): actin-related protein 3 [K18584]
ACTR3B (101105653): actin-related protein 3B isoform X1 [K18584]
ARPC1A (101113818): actin-related protein 2/3 complex subunit 1A [K05757]
ARPC1B (101113558): actin-related protein 2/3 complex subunit 1B isoform X2 [K05757]
101105166: LOW QUALITY PROTEIN: actin-related protein 2/3 complex subunit 1A-like [K05757]
ARPC2 (101110485): actin-related protein 2/3 complex subunit 2 [K05758]
ARPC3 (101105028): actin-related protein 2/3 complex subunit 3 isoform X2 [K05756]
ARPC4 (105601868): actin-related protein 2/3 complex subunit 4 isoform X2 [K05755]
ARPC5 (101106701): actin-related protein 2/3 complex subunit 5 [K05754]
ARPC5L (100037671): actin-related protein 2/3 complex subunit 5-like protein [K05754]
ACTG1 (443340): actin, cytoplasmic 2 [K05692]
ACTB (443052): actin, cytoplasmic 1 [K05692]
SEPTIN1 (101121228): septin-1 [K13737]
SEPTIN2 (101123521): septin-2 isoform X2 [K16942]
SEPTIN9 (101102074): septin-9 isoform X3 [K16938]
SEPTIN12 (101103776): septin-12 isoform X1 [K16938]
SEPTIN3 (101113487): neuronal-specific septin-3 isoform X4 [K16938]
SEPTIN8 (101122277): septin-8 isoform X8 [K16939]
SEPTIN11 (101106774): septin-11 isoform X1 [K16939]
SEPTIN6 (121818279): septin-6 isoform X1 [K16939]
CBL (101115401): E3 ubiquitin-protein ligase CBL isoform X1 [K04707; EC 2.3.2.27]
SHC1 (101113548): SHC-transforming protein 1 isoform X1 [K06279]
SHC2 (101113847): SHC-transforming protein 2 [K17447]
SHC3 (101107936): SHC-transforming protein 3 [K17448]
SHC4 (101110241): SHC-transforming protein 4 isoform X1 [K17449]
CD2AP (101117542): CD2-associated protein isoform X3 [K13738]
DNM1 (101108737): dynamin-1 isoform X5 [K01528; EC 3.6.5.5]
DNM3 (101107117): dynamin-3 isoform X3 [K01528; EC 3.6.5.5]
DNM2 (101115027): dynamin-2 isoform X5 [K23484; EC 3.6.5.5]
CLTA (101106572): clathrin light chain A isoform X1 [K04644]
CLTB (101117328): clathrin light chain B isoform X2 [K04645]
CLTC (101107114): clathrin heavy chain 1 isoform X2 [K04646]
CAV1 (445468): caveolin-1 [K06278]
CAV2 (100126571): caveolin-2 [K12958]
CAV3 (101107228): caveolin-3 [K12959]
CTTN (101117549): src substrate cortactin isoform X1 [K06106]
HCLS1 (101110196): hematopoietic lineage cell-specific protein [K06106]
SRC (101103084): proto-oncogene tyrosine-protein kinase Src isoform X1 [K05704; EC 2.7.10.2]
PTK2 (101120842): focal adhesion kinase 1 isoform X13 [K05725; EC 2.7.10.2]
BCAR1 (101117693): breast cancer anti-estrogen resistance protein 1 isoform X1 [K05726]
PXN (101111491): paxillin isoform X4 [K05760]
FN1 (100216462): fibronectin isoform X4 [K05717]
ITGA5 (443140): integrin alpha-5 isoform X2 [K06484]
ITGB1 (443141): integrin beta-1 precursor [K05719]
ILK (100913157): integrin-linked protein kinase [K06272; EC 2.7.11.1]
MAD2L2 (101112078): mitotic spindle assembly checkpoint protein MAD2B [K13728]
ARHGEF26 (101113898): rho guanine nucleotide exchange factor 26 isoform X1 [K13744]
RHOG (101116859): rho-related GTP-binding protein RhoG [K07863]
ELMO1 (101114771): engulfment and cell motility protein 1 isoform X2 [K12366]
ELMO2 (101114633): engulfment and cell motility protein 2 isoform X1 [K18985]
ELMO3 (101107217): engulfment and cell motility protein 3 isoform X1 [K19241]
RHOA (100302078): transforming protein RhoA [K04513]
114116812: transforming protein RhoA-like [K04513]
101106246: transforming protein RhoA [K04513]
VCL (101121312): vinculin isoform X1 [K05700]

Related pathways:
Cell cycle; Endocytosis; Focal adhesion; ECM-receptor interaction; Regulation of actin cytoskeleton

References:
Mostowy S and Cossart P. Cytoskeleton rearrangements during Listeria infection: clathrin and septins as new players in the game. Cell Motil Cytoskeleton 66:816-23 (2009) doi:10.1002/cm.20353
Hauck CR and Ohlsen K. Sticky connections: extracellular matrix protein recognition and integrin-mediated cellular invasion by Staphylococcus aureus. Curr Opin Microbiol 9:5-11 (2006) doi:10.1016/j.mib.2005.12.002
Wang B et al. Paxillin phosphorylation: bifurcation point downstream of integrin-linked kinase (ILK) in streptococcal invasion. Cell Microbiol 9:1519-28 (2007) doi:10.1111/j.1462-5822.2007.00889.x
Matsumoto H and Young GM. Translocated effectors of Yersinia. Curr Opin Microbiol 12:94-100 (2009) doi:10.1016/j.mib.2008.12.005
McGhie EJ et al. Salmonella takes control: effector-driven manipulation of the host. Curr Opin Microbiol 12:117-24 (2009) doi:10.1016/j.mib.2008.12.001
Iwai H et al. A bacterial effector targets Mad2L2, an APC inhibitor, to modulate host cell cycling. Cell 130:611-23 (2007) doi:10.1016/j.cell.2007.06.043
